# Chromatin organisation > post-translational histone modification > histone lysine methylation > JmjC group histone demethylase activities > histone demethylase (PKDM9)

Organism: Daucus carota
Source: MapMan bin assignment (PLAZA 5.0)

Genes assigned to this bin (7):
DCAR_015295, DCAR_016424, DCAR_023883, DCAR_023884, DCAR_026201, DCAR_026202, DCAR_026203

Identifier: 12.3.3.8.6
Parent bin: Chromatin organisation > post-translational histone modification > histone lysine methylation > JmjC group histone demethylase activities
